PLAT: predicted functional interactions
Reactome functional interaction network. Organism: Homo sapiens.

PLAT has a predicted functional interaction (classifier score) with PLAU (0.90).